# Protein translocation > mitochondrion > inner mitochondrion membrane TIM translocation system > channel-forming component Tim17

Organism: Beta vulgaris subsp. vulgaris
Source: MapMan bin assignment (MapMan store resource 534)

Genes assigned to this bin (1):
- bv9_205600_xrwe

Identifier: 23.2.2.2
Parent bin: Protein translocation > mitochondrion > inner mitochondrion membrane TIM translocation system
